A KEGG organism pathway
Organism: Nocardia sp. CS682 (Prokaryotes > Bacteria > Actinomycetota > Nocardia)
Genes are placed on KEGG's reference pathway by orthology. The organism may not use every step.

Genes
  DMB37_13335: ATP-dependent DNA helicase [K03657; EC 5.6.2.4]
  DMB37_13370: DNA helicase [K03657; EC 5.6.2.4]
  pcrA (DMB37_16495): DNA helicase PcrA [K03657; EC 5.6.2.4]
  DMB37_14865: exodeoxyribonuclease VII large subunit [K03601; EC 3.1.11.6]
  DMB37_14870: exodeoxyribonuclease VII small subunit [K03602; EC 3.1.11.6]
  DMB37_20355: single-stranded DNA-binding protein [K03111]
  DMB37_29280: single-stranded DNA-binding protein [K03111]
  DMB37_30830: hypothetical protein [K03111]
  DMB37_37445: single-stranded DNA-binding protein [K03111]
  DMB37_03665: DNA polymerase III subunit alpha [K02337; EC 2.7.7.7]
  DMB37_32530: DNA polymerase III subunit alpha [K02337; EC 2.7.7.7]
  DMB37_09635: MerR family transcriptional regulator [K02338; EC 2.7.7.7]
  DMB37_21060: DNA polymerase III subunit beta [K02338; EC 2.7.7.7]
  DMB37_22455: DNA polymerase III subunit gamma/tau [K02343; EC 2.7.7.7]
  DMB37_30100: DNA polymerase III subunit delta [K02340; EC 2.7.7.7]
  DMB37_23010: DNA polymerase III subunit delta' [K02341; EC 2.7.7.7]
  DMB37_32050: DEDD exnuclease domain-containing protein [K02342; EC 2.7.7.7]
  DMB37_10970: DNA ligase (NAD(+)) LigA [K01972; EC 6.5.1.2]
  DMB37_35050: DNA ligase (NAD(+)) LigA [K01972; EC 6.5.1.2]

The pathway described above: Mismatch repair - Nocardia sp. CS682
KEGG pathway noz03430
Class: Genetic Information Processing > Replication and repair
